# Photosynthesis > calvin cycle > phosphoglycerate kinase

Organism: Solanum lycopersicum
Source: MapMan bin assignment (PLAZA 5.0)

Genes assigned to this bin (1):
- LOC101253805 (phosphoglycerate kinase, chloroplastic)

Identifier: 1.2.2
Parent bin: Photosynthesis > calvin cycle
